# Photosynthesis > photophosphorylation > linear electron flow > ferredoxin-NADP reductase (FNR) activity > FNR membrane-tethering > FNR-recruitment protein (TROL)

Organism: Oryza alta
Source: MapMan bin assignment (PLAZA 5.0)

Genes assigned to this bin (2):
- GWHGAZTO017525
- GWHGAZTO069229

Identifier: 1.1.5.2.2.1
Parent bin: Photosynthesis > photophosphorylation > linear electron flow > ferredoxin-NADP reductase (FNR) activity > FNR membrane-tethering
